Pathway: Oxidative phosphorylation - Desulforamulus reducens
KEGG pathway drm00190
Organism: Desulforamulus reducens (Prokaryotes > Bacteria > Clostridia > Desulforamulus)
The steps and any description are KEGG's general ones. This genome's genes are matched to them by orthology.
Class: Metabolism > Energy metabolism

## Reactions
* Succinate + Quinone => Fumarate + Hydroquinone. Quinone + Succinate <=> Hydroquinone + Fumarate (R02164, EC 1.3.5.1). Catalysed by succinate dehydrogenase flavoprotein subunit: Dred_1869; succinate dehydrogenase iron-sulfur subunit: Dred_1868; succinate dehydrogenase cytochrome b subunit: Dred_1870.
* Ubiquinone + NADH + H+ => Ubiquinol + NAD+. Ubiquinone + NADH + H+ + 4 H+ <=> Ubiquinol + NAD+ + 4 H+ (R11945, EC 7.1.1.2). Catalysed by NADH-quinone oxidoreductase subunit A: Dred_2046; NADH-quinone oxidoreductase subunit B: Dred_2045; NADH-quinone oxidoreductase subunit C: Dred_2044; NADH-quinone oxidoreductase subunit D: Dred_2043; NADH-quinone oxidoreductase subunit E: Dred_1656, Dred_3292, Dred_1653, Dred_1858; NADH-quinone oxidoreductase subunit F: Dred_1655, Dred_3291, Dred_1857; NADH-quinone oxidoreductase subunit G: Dred_1856, Dred_3290, Dred_1654; NADH-quinone oxidoreductase subunit H: Dred_2042; NADH-quinone oxidoreductase subunit I: Dred_2041; NADH-quinone oxidoreductase subunit K: Dred_2039; NADH-quinone oxidoreductase subunit L: Dred_2038; NADH-quinone oxidoreductase subunit M: Dred_2037; NADH-quinone oxidoreductase subunit N: Dred_2036.

## Other genes on the map
* Dred_0434: FAD-dependent pyridine nucleotide-disulfide oxidoreductase [K03885; EC 1.6.5.9]
* Dred_1639: cytochrome bd quinol oxidase subunit 1 apoprotein [K00425; EC 7.1.1.7]
* Dred_1640: cytochrome bd quinol oxidase subunit 2 apoprotein [K00426; EC 7.1.1.7]
* Dred_3152: ATP synthase F1 subcomplex alpha subunit [K02111; EC 7.1.2.2, 7.2.2.1]
* Dred_3150: ATP synthase F1 subcomplex beta subunit [K02112; EC 7.1.2.2, 7.2.2.1]
* Dred_3151: ATP synthase F1 subcomplex gamma subunit [K02115]
* Dred_3153: ATP synthase F1 subcomplex delta subunit [K02113]
* Dred_3149: ATP synthase F1 subcomplex epsilon subunit [K02114]
* Dred_3156: ATP synthase F0 subcomplex A subunit [K02108]
* Dred_3154: ATP synthase F0 subcomplex B subunit [K02109]
* Dred_3155: ATP synthase F0 subcomplex C subunit [K02110]
* Dred_2097: Inorganic diphosphatase [K15986; EC 3.6.1.1]
* Dred_2449: HAD-superfamily hydrolase, subfamily IA, variant 3 [K06019; EC 3.6.1.1]

## Modules complete in this genome
* F-type ATPase, prokaryotes and chloroplasts (M00157)
